Glycolysis / Gluconeogenesis - Thiomicrorhabdus sediminis
KEGG pathway thig00010
Organism: Thiomicrorhabdus sediminis (Prokaryotes > Bacteria > other Gammaproteobacteria > Thiomicrorhabdus)
Projected from a reference pathway through KEGG orthologs, so not all of it need apply to this organism.
Class: Metabolism > Carbohydrate metabolism

Glycolysis (Embden-Meyerhof pathway), glucose => pyruvate (module M00001, complete in this genome)
Step 1: alpha-D-Glucose => alpha-D-Glucose 6-phosphate. ATP + alpha-D-Glucose <=> ADP + alpha-D-Glucose 6-phosphate (R01786, EC 2.7.1.2). Catalysed by glucokinase: FE785_02225, glk (FE785_04415).
Step 2: alpha-D-Glucose 6-phosphate <=> D-Fructose 6-phosphate (R13199, EC 5.3.1.9). Catalysed by glucose-6-phosphate isomerase: FE785_02510.
Step 3: D-Fructose 6-phosphate => D-Fructose 1,6-bisphosphate. ATP + D-Fructose 6-phosphate <=> ADP + D-Fructose 1,6-bisphosphate (R00756, EC 2.7.1.11). Catalysed by ATP-dependent phosphofructokinase / diphosphate-dependent phosphofructokinase: FE785_03730.
Step 4: D-Fructose 1,6-bisphosphate <=> Glycerone phosphate + D-Glyceraldehyde 3-phosphate (R01068, EC 4.1.2.13). Catalysed by fructose-bisphosphate aldolase, class II: FE785_01280.
Step 5: Glycerone phosphate <=> D-Glyceraldehyde 3-phosphate. D-Glyceraldehyde 3-phosphate <=> Glycerone phosphate (R01015, EC 5.3.1.1). Catalysed by triosephosphate isomerase (TIM): FE785_03450.
Step 6: D-Glyceraldehyde 3-phosphate <=> 3-Phospho-D-glyceroyl phosphate. D-Glyceraldehyde 3-phosphate + Orthophosphate + NAD+ <=> 3-Phospho-D-glyceroyl phosphate + NADH + H+ (R01061, EC 1.2.1.12). Catalysed by glyceraldehyde 3-phosphate dehydrogenase (phosphorylating): gap (FE785_01265).
Step 7: 3-Phospho-D-glyceroyl phosphate <=> 3-Phospho-D-glycerate. ATP + 3-Phospho-D-glycerate <=> ADP + 3-Phospho-D-glyceroyl phosphate (R01512, EC 2.7.2.3). Catalysed by phosphoglycerate kinase: FE785_01270.
Step 8: 3-Phospho-D-glycerate <=> 2-Phospho-D-glycerate. 2-Phospho-D-glycerate <=> 3-Phospho-D-glycerate (R01518, EC 5.4.2.12). Catalysed by 2,3-bisphosphoglycerate-independent phosphoglycerate mutase: FE785_09985.
Step 9: 2-Phospho-D-glycerate <=> Phosphoenolpyruvate. 2-Phospho-D-glycerate <=> Phosphoenolpyruvate + H2O (R00658, EC 4.2.1.11). Catalysed by enolase 1/2/3: FE785_05775.
Step 10: Phosphoenolpyruvate => Pyruvate. ATP + Pyruvate <=> ADP + Phosphoenolpyruvate (R00200, EC 2.7.1.40). Catalysed by pyruvate kinase: pyk (FE785_01275).

Pyruvate oxidation, pyruvate => acetyl-CoA (module M00307, complete in this genome)
Step 1: Pyruvate + Thiamin diphosphate => 2-(alpha-Hydroxyethyl)thiamine diphosphate. Pyruvate + Thiamin diphosphate <=> 2-(alpha-Hydroxyethyl)thiamine diphosphate + CO2 (R00014, EC 1.2.4.1). Catalysed by pyruvate dehydrogenase E1 component: aceE (FE785_04990).
Step 2: 2-(alpha-Hydroxyethyl)thiamine diphosphate + Enzyme N6-(lipoyl)lysine <=> [Dihydrolipoyllysine-residue acetyltransferase] S-acetyldihydrolipoyllysine + Thiamin diphosphate (R03270, EC 1.2.4.1). Catalysed by pyruvate dehydrogenase E1 component: aceE.
Step 3: [Dihydrolipoyllysine-residue acetyltransferase] S-acetyldihydrolipoyllysine <=> Acetyl-CoA + Enzyme N6-(dihydrolipoyl)lysine. Acetyl-CoA + Enzyme N6-(dihydrolipoyl)lysine <=> CoA + [Dihydrolipoyllysine-residue acetyltransferase] S-acetyldihydrolipoyllysine (R02569, EC 2.3.1.12). Catalysed by pyruvate dehydrogenase E2 component (dihydrolipoyllysine-residue acetyltransferase): aceF (FE785_04995).
* Alternative to steps 1-3: Pyruvate => Acetyl-CoA. Pyruvate + CoA + NAD+ <=> Acetyl-CoA + CO2 + NADH + H+ (R00209, EC 1.2.1.104). Catalysed by pyruvate dehydrogenase E1 component: aceE; dihydrolipoyl dehydrogenase: lpdA (FE785_05000); pyruvate dehydrogenase E2 component (dihydrolipoyllysine-residue acetyltransferase): aceF.
Step 4: Enzyme N6-(dihydrolipoyl)lysine <=> Enzyme N6-(lipoyl)lysine. Enzyme N6-(dihydrolipoyl)lysine + NAD+ <=> Enzyme N6-(lipoyl)lysine + NADH + H+ (R07618, EC 1.8.1.4). Catalysed by dihydrolipoyl dehydrogenase: lpdA.

Further reactions
* D-Fructose 1,6-bisphosphate => D-Fructose 6-phosphate. D-Fructose 1,6-bisphosphate + H2O <=> D-Fructose 6-phosphate + Orthophosphate (R00762, EC 3.1.3.11). Catalysed by fructose-1,6-bisphosphatase I: FE785_07630.
* beta-D-Glucose => beta-D-Glucose 6-phosphate. ATP + beta-D-Glucose <=> ADP + beta-D-Glucose 6-phosphate (R01600, EC 2.7.1.2). Catalysed by glucokinase: FE785_02225, glk.
* alpha-D-Glucose 6-phosphate <=> beta-D-Glucose 6-phosphate (R02739, EC 5.1.3.15, 5.3.1.9). Catalysed by glucose-6-phosphate 1-epimerase: FE785_10485; glucose-6-phosphate isomerase: FE785_02510.
* alpha-D-Glucose 6-phosphate <=> beta-D-Fructose 6-phosphate (R02740, EC 5.3.1.9). Catalysed by glucose-6-phosphate isomerase: FE785_02510.
* D-Fructose 6-phosphate <=> D-Fructose 1,6-bisphosphate. Diphosphate + D-Fructose 6-phosphate <=> Orthophosphate + D-Fructose 1,6-bisphosphate (R00764, EC 2.7.1.90). Catalysed by ATP-dependent phosphofructokinase / diphosphate-dependent phosphofructokinase: FE785_03730.
* Pyruvate <=> Phosphoenolpyruvate. ATP + Pyruvate + H2O <=> AMP + Phosphoenolpyruvate + Orthophosphate (R00199, EC 2.7.9.2). Catalysed by pyruvate, water dikinase: ppsA (FE785_05270).
* Acetate => Acetyl-CoA. ATP + Acetate + CoA <=> AMP + Diphosphate + Acetyl-CoA (R00235, EC 6.2.1.1). Catalysed by acetyl-CoA synthetase: acs (FE785_06380).
* D-Glucose 1-phosphate <=> alpha-D-Glucose 6-phosphate (R00959, EC 5.4.2.2). Catalysed by phosphoglucomutase: FE785_10100; phosphomannomutase / phosphoglucomutase: FE785_02500.

Modules complete in this genome
* Glycolysis, core module involving three-carbon compounds (M00002)
* Glycolysis (Embden-Meyerhof pathway), glucose => pyruvate (M00001)
* Pyruvate oxidation, pyruvate => acetyl-CoA (M00307)
